# RNA processing > organelle machinery > RNA modification > C-to-U RNA editing > RNA editing factor (OZ)

Organism: Marchantia polymorpha
Source: MapMan bin assignment (PLAZA 5.0)

Genes assigned to this bin (2):
- Mapoly0028s0073
- Mapoly0027s0074

Identifier: 16.11.3.3.3
Parent bin: RNA processing > organelle machinery > RNA modification > C-to-U RNA editing
